One subsystem of EMBL GEMs Pseudoalteromonas espejiana ATCC 29659, a genome-scale metabolic model of Pseudoalteromonas espejiana ATCC 29659: 6 reactions and 6 genes.
The model file names no subsystems; reactions are grouped by the subsystem or pathway that their identifiers have in BiGG, VMH, KEGG or MetaCyc, so a group may be only a fragment of its pathway.

1. Palmitoyl CoA desaturase  n C160CoA   n C161CoA, EC 1.14.19.1
   H+ + NADPH + O2 + Palmitoyl-CoA (n-C16:0CoA) → 2 H2O + Hexadecenoyl-CoA (n-C16:1CoA) + NADP+  (cytosol)
   Genes: WP_089347906.1 or WP_089348926.1

2. Stearoyl CoA desaturase  n C180CoA   n C181CoA, EC 1.14.19.1
   H+ + NADPH + O2 + Stearoyl-CoA (n-C18:0CoA) → 2 H2O + NADP+ + Octadecenoyl-CoA (n-C18:1CoA)  (cytosol)
   Genes: WP_089348926.1

3. Fatty acid oxidation (tetradecanoate)
   ATP + 7 CoA + 6 FAD + 6 H2O + 6 NAD+ + Tetradecanoate (n-C14:0) → 7 Acetyl-CoA + AMP + 6 FADH2 + 6 H+ + 6 NADH + Diphosphate  (cytosol)
   Genes: WP_004588050.1 and WP_089346228.1 and WP_089347260.1 and WP_089349763.1

4. Fatty acid oxidation (n-C16:0)
   ATP + 8 CoA + 7 FAD + 7 H2O + Hexadecanoate (n-C16:0) + 7 NAD+ → 8 Acetyl-CoA + AMP + 7 FADH2 + 7 H+ + 7 NADH + Diphosphate  (cytosol)
   Genes: WP_004588050.1 and WP_089346228.1 and WP_089347260.1 and WP_089349763.1

5. Fatty acid oxidation (octadecanoate)
   ATP + 9 CoA + 8 FAD + 8 H2O + 8 NAD+ + Octadecanoate (n-C18:0) → 9 Acetyl-CoA + AMP + 8 FADH2 + 8 H+ + 8 NADH + Diphosphate  (cytosol)
   Genes: WP_004588050.1 and WP_089346228.1 and WP_089347260.1 and WP_089349763.1

6. PLCD
   H2O + Phosphatidyl 1D myo inositol → 1,2-Diacyl-sn-glycerol (dihexadecanoyl, n-C16:0) + H+ + 1D-myo-Inositol 1-phosphate  (cytosol)

Genes: WP_089347906.1, WP_089348926.1, WP_004588050.1, WP_089346228.1, WP_089347260.1, WP_089349763.1

Subsystem: Fatty Acid Metabolism